A KEGG organism pathway
Organism: Tsuneonella flava (Prokaryotes > Bacteria > Alphaproteobacteria > Tsuneonella)
Derived from the reference map by orthology, which does not show that the pathway is active here.

Interactions and regulation (reference wiring, genes placed by orthology)
  dnaA induces expression of IDJ81_00170 [dnaB].
  lon inhibits IDJ81_09280 [ccrM].
  The complex of IDJ81_15085 [clpP] + clpX inhibits IDJ81_01525 [ctrA].
  The complex of IDJ81_15085 [clpP] + clpX inhibits IDJ81_10010 [cpdR].
  IDJ81_01525 [ctrA] induces expression of IDJ81_01665 [divK], IDJ81_07785 [ftsQ], ftsZ, ftsA, IDJ81_07760 [ftsW], murG, IDJ81_09280 [ccrM] and IDJ81_12525 [flp]/IDJ81_12530 [flp].
  IDJ81_01665 [divK] inhibits IDJ81_09955 [cckA].
  IDJ81_09955 [cckA] activates IDJ81_15035 [chpT] by phosphorylation.
  IDJ81_15035 [chpT] activates IDJ81_01525 [ctrA] by phosphorylation.
  IDJ81_15035 [chpT] inhibits IDJ81_10010 [cpdR] by phosphorylation.

Genes
  lon (IDJ81_08520): endopeptidase La [K01338; EC 3.4.21.53]
  IDJ81_15085: ATP-dependent Clp protease proteolytic subunit [K01358; EC 3.4.21.92]
  dnaA (IDJ81_00005): chromosomal replication initiator protein DnaA [K02313]
  IDJ81_00170: replicative DNA helicase [K02314; EC 5.6.2.3]
  murG (IDJ81_07765): undecaprenyldiphospho-muramoylpentapeptide beta-N-acetylglucosaminyltransferase [K02563; EC 2.4.1.227]
  IDJ81_12525: Flp family type IVb pilin [K02651]
  IDJ81_12530: Flp family type IVb pilin [K02651]
  ftsZ (IDJ81_07795): cell division protein FtsZ [K03531]
  clpX (IDJ81_15080): ATP-dependent Clp protease ATP-binding subunit ClpX [K03544]
  IDJ81_07760: cell division protein FtsW [K03588; EC 2.4.99.28]
  IDJ81_07785: FtsQ-type POTRA domain-containing protein [K03589]
  ftsA (IDJ81_07790): cell division protein FtsA [K03590]
  IDJ81_01665: response regulator [K11443]
  rseP (IDJ81_08605): RIP metalloprotease RseP [K11749; EC 3.4.24.-]
  IDJ81_09280: site-specific DNA-methyltransferase [K13581; EC 2.1.1.72]
  IDJ81_01525: response regulator transcription factor [K13584]
  IDJ81_09955: response regulator [K13587; EC 2.7.13.3]
  IDJ81_15035: histidine phosphotransferase [K13588]
  IDJ81_10010: response regulator [K13589]

This pathway is Cell cycle - Caulobacter - Tsuneonella flava.
KEGG pathway tfv04112
Class: Cellular Processes > Cell growth and death
